Mycolic acid biosynthesis - Saccharibacillus brassicae
KEGG pathway saca00074
Organism: Saccharibacillus brassicae (Prokaryotes > Bacteria > Bacilli > Saccharibacillus)
Derived from the reference map by orthology, which does not show that the pathway is active here.
Class: Metabolism > Lipid metabolism

Reactions
Malonyl-CoA + Acyl-carrier protein => Malonyl-[acyl-carrier protein]. Malonyl-CoA + Acyl-carrier protein <=> CoA + Malonyl-[acyl-carrier protein] (R01626, EC 2.3.1.39). Catalysed by [acyl-carrier-protein] S-malonyltransferase: FFV09_00030, fabD (FFV09_19375).
Apo-[acyl-carrier protein] => Acyl-carrier protein. CoA + Apo-[acyl-carrier protein] <=> Adenosine 3',5'-bisphosphate + Acyl-carrier protein (R01625, EC 2.7.8.7). Catalysed by holo-[acyl-carrier protein] synthase: acpS (FFV09_13945).

Other genes on the map
acpP (FFV09_19385): acyl carrier protein [K02078]
